Carbohydrate metabolism > starch metabolism > degradation > maltose metabolism
Solanum lycopersicum, MapMan bin assignment (PLAZA 5.0)

Identifier: 3.2.3.5
Parent bin: Carbohydrate metabolism > starch metabolism > degradation
Child terms with annotated genes: Carbohydrate metabolism > starch metabolism > degradation > maltose metabolism > cytosolic glucanotransferase (DPE2) (1); Carbohydrate metabolism > starch metabolism > degradation > maltose metabolism > cytosolic alpha-glucan phosphorylase (2)

Carbohydrate metabolism > starch metabolism > degradation > maltose metabolism > cytosolic glucanotransferase (DPE2) (1):
LOC101253841

Carbohydrate metabolism > starch metabolism > degradation > maltose metabolism > cytosolic alpha-glucan phosphorylase (2):
- LOC101261874 (uncharacterized LOC101261874)
- LOC101244113 (alpha-glucan phosphorylase, H isozyme)
